Fatty acid beta-oxidation in Ectocarpus siliculosus

Class: Lipid metabolism. Proteins placed by automatic annotation (unreviewed entries).

Member: long-chain-acyl-CoA dehydrogenase (EC 1.3.8.8); medium-chain acyl-CoA dehydrogenase (EC 1.3.8.7). Genes: Esi_0182_0007 (D8LGX1)
  a long-chain 2,3-saturated fatty acyl-CoA + oxidized [electron-transfer flavoprotein] + H(+) = a long-chain (2E)-enoyl-CoA + reduced [electron-transfer flavoprotein] [RHEA:17721]
  a medium-chain 2,3-saturated fatty acyl-CoA + oxidized [electron-transfer flavoprotein] + H(+) = a medium-chain (2E)-enoyl-CoA + reduced [electron-transfer flavoprotein] [RHEA:14477]
Other members. Genes: Esi_0136_0023 (D7FJQ4), Esi_0194_0050 (D7FPP1), Esi_0063_0042 (D7G579), Esi_0000_0579 (D8LBQ0)
